FOXE1: predicted functional interactions
Reactome functional interaction network. Organism: Homo sapiens.

FOXE1 has a predicted functional interaction (classifier score) with ARID3B (0.91), CDX2 (0.91), CTBP2 (0.91), CUX1 (0.91), DBP (0.89), FOXK1 (0.90), FOXK2 (0.97), FUBP3 (0.91), GATA4 (0.92), HOXB9 (0.91), HOXC13 (0.91), NFIC (0.93), ORC2 (0.89), PAX3 (0.91), PBX2 (0.91), PITX3 (0.88), SATB2 (0.91), SMARCA1 (0.96), SMARCA5 (0.89), TFAP2C (0.89), TFCP2 (0.93), TLE4 (0.89), UBP1 (0.91).